Organism: Paraburkholderia ribeironis. Proteins placed by automatic annotation (unreviewed entries).

Sub-pathway: L-glutamate 5-semialdehyde from L-glutamate
Step 1 of 2: glutamate 5-kinase (EC 2.7.2.11). Genes: proB (BN2475_470178, A0A1N7SAU4)
  L-glutamate + ATP = L-glutamyl 5-phosphate + ADP [RHEA:14877]
Step 2 of 2: glutamate-5-semialdehyde dehydrogenase (EC 1.2.1.41). Genes: proA (BN2475_470108, A0A1N7SAH6)
  L-glutamate 5-semialdehyde + phosphate + NADP(+) = L-glutamyl 5-phosphate + NADPH + H(+) [RHEA:19541]

Sub-pathway: L-proline from L-glutamate 5-semialdehyde
Step 1 of 1: pyrroline-5-carboxylate reductase (EC 1.5.1.2). Genes: proC (BN2475_380012, A0A1N7S5K0)
  L-proline + NADP(+) = (S)-1-pyrroline-5-carboxylate + NADPH + 2 H(+) [RHEA:14109]
  L-proline + NAD(+) = (S)-1-pyrroline-5-carboxylate + NADH + 2 H(+) [RHEA:14105]

Pathway: L-proline biosynthesis (amino-acid biosynthesis) in Paraburkholderia ribeironis.
